# Vesicle trafficking > ER export trafficking > vesicle tethering > TRAPP-I tethering complex > component TRAPPC6/TRS33

Organism: Erigeron canadensis
Source: MapMan bin assignment (PLAZA 5.0)

Genes assigned to this bin (2):
- ECA234G2290
- ECA240G0709

Identifier: 22.1.3.1.6
Parent bin: Vesicle trafficking > ER export trafficking > vesicle tethering > TRAPP-I tethering complex
